unsaturated, even numbered fatty acid β-oxidation

Organism: Coccomyxa subellipsoidea C-169
Source: CsubellipsoideaCyc 1.0 (computationally predicted pathway/genome database)

Identifier: PWY-5138
Synonyms: fatty acid β-oxidation IV (unsaturated, even number)
Pathway class: Fatty Acid Degradation
Linked pathways: a 2,3,4-saturated (3R)-3-hydroxyacyl-CoA -> fatty acid β-oxidation II (peroxisome); a (2E,4Z)-2,4-dienoyl-CoA -> fatty acid β-oxidation II (peroxisome); a 2,3,4-saturated (3S)-3-hydroxyacyl-CoA -> fatty acid β-oxidation II (peroxisome); an acyl-CoA -> fatty acid β-oxidation II (peroxisome)
Evidence: curator inference

Summary:
Supporting evidence for this pathway in Coccomyxa subellipsoidea C-169: This pathway is on the list of Ubiquitous Plant Pathways, which includes pathways that are thought to be present in all or most land plants. 

Summary from MetaCyc:

Some of the most prevalent fatty acids in lipid storage tissues, such as linoleate and α-linolenate, contain cis-double bonds on even-numbered carbons. When such fatty acids are processed by the first enzyme of the core β-oxidation pathway, short-chain acyl-CoA oxidase (see fatty acid β-oxidation II (peroxisome)), they are converted into a (2E,4Z)-2,4-dienoyl-CoA. This intermediate cannot proceed directly through the core β-oxidation pathway, and must be processed via either of two alternative routes.

In the first route a (2E,4Z)-2,4-dienoyl-CoA enters the so called reductase/isomerase pathway, which involves the enzymes 2,4-dienoyl-CoA reductase and delta-3, delta2-enoyl-CoA isomerase. In this route the dienoyl-CoA is converted to a (2E)-2-enoyl-CoA, which can be processed further by the core β-oxidation pathway.

Alternatively, a (2E,4Z)-2,4-dienoyl-CoA can be converted to a (2Z)-2-enoyl-CoA through one more cycle of core beta-oxidation pathway. A cis-2-enoyl-CoA cannot be completely degraded via the core β-oxidation pathway since its hydratation yields a 2,3,4-saturated (3R)-3-hydroxyacyl-CoA which is not a substrate for ENZRXN-12592. Thus, the D-3-hydroxyacyl-CoA enters the so called epimerase pathway that involves converting a 2,3,4-saturated (3R)-3-hydroxyacyl-CoA to a 2,3,4-saturated (3S)-3-hydroxyacyl-CoA by ENZRXN-12606. Alternatively, this conversion can be performed by two stereo-specific enoyl-CoA hydratases. The L-3-hydroxyacyl-CoA then returns to the core β-oxidation pathway for complete degradation.

The enoyl-CoA isomerase and 3-hydroxyacyl-CoA epimerase activities, together with two enzyme activities also found in the core β-oxidation pathway, namely 2-enoyl-CoA hydratase and 3-hydroxyacyl-CoA dehydrogenase, are attributed to a single multifunctional protein (MFP).

Studies in Cucumis sativus cotyledon suggested the epimerase pathway is much more effective than the reductase/isomerase pathway [PMID 1879422], whereas studies in Arabidopsis thaliana indicated that both pathways have a similar contribution [PMID 11080293].

Reactions in order:
1. a 2,3,4-saturated (3R)-3-hydroxyacyl-CoA => a 2,3,4-saturated (3S)-3-hydroxyacyl-CoA (EC 5.1.2.3; OHBUTYRYL-COA-EPIM-RXN)
   no enzyme is linked to this step in the database
2. a 2,3,4-saturated (3R)-3-hydroxyacyl-CoA => a (2E)-2-enoyl-CoA + H2O (EC 4.2.1.119; RXN-7699)
   enzyme: D-specific enoyl-CoA hydratase, encoded by 58910, 33546; evidence: computational
3. a (2E,4Z)-2,4-dienoyl-CoA + NADPH => a (3E)-3-enoyl-CoA + NADP+ + H+ (EC 1.3.1.34; RXN-7835)
   no enzyme is linked to this step in the database
4. a (3E)-3-enoyl-CoA => a (2E)-2-enoyl-CoA (EC 5.3.3.8; RXN-7836)
   no enzyme is linked to this step in the database
5. a (2E)-2-enoyl-CoA + H2O => a 2,3,4-saturated (3S)-3-hydroxyacyl-CoA (EC 4.2.1.17; ENOYL-COA-HYDRAT-RXN)
   enzyme: enoyl-CoA hydratase, encoded by 54573, 54823, 21937; evidence: computational
   follows step 2

Genes (5): 58910, 33546, 54573, 54823, 21937
